# Sulfoquinovose metabolism - Tropicibacter oceani
KEGG pathway try00566
Organism: Tropicibacter oceani (Prokaryotes > Bacteria > Alphaproteobacteria > Tropicibacter)
The steps and any description are KEGG's general ones. This genome's genes are matched to them by orthology.

## Reactions
6-Dehydro-D-glucose => D-Glucose. D-Glucose + NADP+ <=> 6-Dehydro-D-glucose + NADPH + H+ (R12997, EC 1.1.1.432). Catalysed by 6-dehydroglucose reductase: QF118_06970.
Links (R)-2,3-Dihydroxypropane-1-sulfonate and (2R)-3-Sulfolactate. (R)-2,3-Dihydroxypropane-1-sulfonate + 2 NAD+ + H2O <=> (2R)-3-Sulfolactate + 2 NADH + 2 H+ (R09545, EC 1.1.1.308). Catalysed by sulfopropanediol 3-dehydrogenase: hisD (QF118_08585).
(2R)-3-Sulfolactate <=> 3-Sulfopyruvate. (2R)-3-Sulfolactate + NAD+ <=> 3-Sulfopyruvate + NADH + H+ (R07136, EC 1.1.1.37). Catalysed by malate dehydrogenase: mdh (QF118_18700).
Links (2R)-3-Sulfolactate and 3-Sulfopyruvate. (2R)-3-Sulfolactate + NADP+ <=> 3-Sulfopyruvate + NADPH + H+ (R07137, EC 1.1.1.338). Catalysed by (2R)-3-sulfolactate dehydrogenase (NADP+): QF118_17585.

## Other genes on the map
QF118_06975: LLM class flavin-dependent oxidoreductase [K26058; EC 1.14.14.181]
QF118_06965: flavin reductase family protein [K28637; EC 1.5.1.42]

## Modules complete in this genome
Sulfoquinovose degradation, sulfoquinovose => glucose (M01051)
